# Biosynthesis of various siderophores - Streptomyces laurentii
KEGG pathway slau00975
Organism: Streptomyces laurentii (Prokaryotes > Bacteria > Actinomycetota > Streptomyces)
Derived from the reference map by orthology, which does not show that the pathway is active here.
Class: Metabolism > Biosynthesis of other secondary metabolites

Reactions:
* O-Phospho-L-serine => N-[(2S)-2-Amino-2-carboxyethyl]-L-glutamate. O-Phospho-L-serine + L-Glutamate <=> N-[(2S)-2-Amino-2-carboxyethyl]-L-glutamate + Orthophosphate (R11705, EC 2.5.1.140). Catalysed by N-(2-amino-2-carboxyethyl)-L-glutamate synthase: SLA_7468.
* Links L-Aspartate 4-semialdehyde and L-2,4-Diaminobutanoate. L-Glutamate + L-Aspartate 4-semialdehyde <=> 2-Oxoglutarate + L-2,4-Diaminobutanoate (R06977, EC 2.6.1.76). Catalysed by diaminobutyrate-2-oxoglutarate transaminase: SLA_5666, SLA_7413.
* Links L-2,4-Diaminobutanoate and 1,3-Diaminopropane. L-2,4-Diaminobutanoate <=> 1,3-Diaminopropane + CO2 (R07650, EC 4.1.1.86). Catalysed by L-2,4-diaminobutyrate decarboxylase: SLA_1540.
* Cadaverine + FADH2 + Oxygen <=> N-Hydroxycadaverine + FAD + H2O (R13598, EC 1.14.13.-). Catalysed by putrescine/cadaverine/1,3-diaminopropane N-hydroxylase: SLA_1538, SLA_2534.

Other genes on the map:
* SLA_2533: pyridoxal-dependent decarboxylase [K28682; EC 4.1.1.18]
